Heme O biosynthesis in Streptomyces buecherae

Class: Porphyrin-containing compound metabolism. Proteins placed by automatic annotation (unreviewed entries).

Sub-pathway: heme O from protoheme
Step 1 of 1: heme o synthase (EC 2.5.1.141). Genes: ctaB (HUT08_06765, A0A7H8N4P1)
  heme b + (2E,6E)-farnesyl diphosphate + H2O = Fe(II)-heme o + diphosphate [RHEA:28070]
